MapMan bin: Protein homeostasis > autophagy > nucleation complexes > complex-II component VPS38/UVRAG
Species: Solanum tuberosum
Database: MapMan bin assignment (PLAZA 5.0)
Identifier: 19.3.2.6
Parent bin: Protein homeostasis > autophagy > nucleation complexes

Genes assigned to this bin (1):
- LOC102585435 (UV radiation resistance-associated gene protein)
